Pentose phosphate pathway in Peptostreptococcus anaerobius 653 L
Subsystem of AGORA2 Peptostreptococcus anaerobius 653 L, a genome-scale metabolic model of Peptostreptococcus anaerobius 653 L, version 2.01. It holds 15 reactions and 15 genes.
Reactions are grouped by the subsystem they have in other AGORA2 strains.

1. beta-D-Glucose-6-phosphateNADP+ 1-oxoreductase (G6PBDH), EC 1.1.1.49
   beta-D-glucose 6-phosphate + NADP+ ⇌ 6-phospho-D-glucono-1,5-lactone + H+ + NADPH  (cytoplasm)
   Genes: 596329.3.959_46.peg

2. glucose 6-phosphate dehydrogenase (G6PDH2)
   D-Glucose 6-phosphate + NADP+ → 6-phospho-D-glucono-1,5-lactone + H+ + NADPH  (cytoplasm)
   Genes: 596329.3.959_46.peg

3. Phosphogluconate Dehydrogenase (GND), EC 1.1.1.351, 1.1.1.44
   6-Phospho-D-gluconate + NADP+ → CO2 + NADPH + D-ribulose 5-phosphate(2-)  (cytoplasm)
   Genes: 596329.3.960_18.peg

4. Ribulose 5-Phosphate 3-Epimerase (RPE), EC 5.1.3.1
   D-ribulose 5-phosphate(2-) ⇌ D-xylulose 5-phosphate(2-)  (cytoplasm)
   Genes: rpe or rpe

5. D-xylulose-5-phosphate:thiamin diphosphate glycolaldehydetransferase (TDPGAT)
   H+ + Thiamine diphosphate + D-xylulose 5-phosphate(2-) ⇌ alpha,beta-Dihydroxyethyl-ThDP + Glyceraldehyde 3-phosphate  (cytoplasm)
   Genes: dxs

6. 2-Deoxy-D-ribose-5-phosphate acetaldehyde-lyase (DRPAr), EC 4.1.2.4
   2-deoxy-D-ribose 5-phosphate(2-) ⇌ Acetaldehyde + Glyceraldehyde 3-phosphate  (cytoplasm)
   Genes: deoC

7. Transaldolase (TALA), EC 2.2.1.2
   Glyceraldehyde 3-phosphate + Sedoheptulose 7-phosphate ⇌ D-Erythrose 4-phosphate + D-Fructose 6-phosphate  (cytoplasm)
   Genes: 596329.3.1282_41.peg

8. Sedoheptulose 1,7-bisphosphate D-glyceraldehyde-3-phosphate-lyase (FBA3), EC 4.1.2.13
   Sedoheptulose 1,7-bisphosphate ⇌ Dihydroxyacetone phosphate + D-Erythrose 4-phosphate  (cytoplasm)
   Genes: fba

9. Transketolase (TKT2), EC 2.2.1.1
   D-Erythrose 4-phosphate + D-xylulose 5-phosphate(2-) ⇌ D-Fructose 6-phosphate + Glyceraldehyde 3-phosphate  (cytoplasm)
   Genes: 596329.3.1135_44.peg or 596329.3.1136_43.peg or 596329.3.453_42.peg

10. Transketolase (TKT1), EC 2.2.1.1
   alpha-D-Ribose 5-phosphate + D-xylulose 5-phosphate(2-) ⇌ Glyceraldehyde 3-phosphate + Sedoheptulose 7-phosphate  (cytoplasm)
   Genes: 596329.3.1135_44.peg or 596329.3.1136_43.peg or 596329.3.453_42.peg

11. ATPSedoheptulose 7-phosphate 1-phosphotransferase (PFK_3), EC 2.7.1.11
   ATP + Sedoheptulose 7-phosphate → ADP + H+ + Sedoheptulose 1,7-bisphosphate  (cytoplasm)
   Genes: pfkA or pfkA

12. Ribose-5-Phosphate Isomerase (RPI), EC 5.3.1.6
   alpha-D-Ribose 5-phosphate ⇌ D-ribulose 5-phosphate(2-)  (cytoplasm)
   Genes: 596329.3.1058_40.peg

13. Phosphopentomutase (PPM), EC 5.4.2.-, 5.4.2.2, 5.4.2.7
   alpha-D-Ribose 1-phosphate ⇌ alpha-D-Ribose 5-phosphate  (cytoplasm)
   Genes: HMPREF0631_RS08925 or HMPREF0631_RS08925 or pgmB or pgmB

14. Phosphoribosylpyrophosphate Synthetase (PRPPS), EC 2.7.6.1
   ATP + alpha-D-Ribose 5-phosphate ⇌ AMP + H+ + 5-Phospho-alpha-D-ribose 1-diphosphate  (cytoplasm)
   Genes: HMPREF0631_RS05870 or HMPREF0631_RS05870

15. 2-Deoxy-D-Ribose 1-Phosphate 1, 5-Phosphomutase Ec:5.4.2.7 (r0570)
   2-Deoxy-D-ribose 1-phosphate ⇌ 2-deoxy-D-ribose 5-phosphate(2-)  (cytoplasm)
   Genes: HMPREF0631_RS08925 or HMPREF0631_RS08925

Genes: deoC, fba, 596329.3.959_46.peg, 596329.3.960_18.peg, pfkA, HMPREF0631_RS08925, pgmB, HMPREF0631_RS05870, rpe, 596329.3.1058_40.peg, 596329.3.1282_41.peg, dxs, 596329.3.1135_44.peg, 596329.3.1136_43.peg, 596329.3.453_42.peg